Lysosome - Phalacrocorax aristotelis (European shag)
KEGG pathway parx04142
Organism: Phalacrocorax aristotelis (European shag) (Eukaryotes > Animals > Birds > other Neoaves)
Projected from a reference pathway through KEGG orthologs, so not all of it need apply to this organism.
Only part of this genome's gene assignments is listed here.
Class: Cellular Processes > Transport and catabolism

Genes:
- PIKFYVE (142057509): 1-phosphatidylinositol-3-phosphate 5-kinase [K00921; EC 2.7.1.150]
- 142063735: lysosomal acid lipase/cholesteryl ester hydrolase [K01052; EC 3.1.1.13]
- LIPA (142063738): lysosomal acid lipase/cholesteryl ester hydrolase [K01052; EC 3.1.1.13]
- PPT1 (142066837): palmitoyl-protein thioesterase [K01074; EC 3.1.2.22]
- NAGPA (142062839): N-acetylglucosamine-1-phosphodiester alpha-N-acetylglucosaminidase [K01125; EC 3.1.4.45]
- GALNS (142060852): N-acetylgalactosamine-6-sulfatase [K01132; EC 3.1.6.4]
- ARSA (142051983): arylsulfatase A [K01134; EC 3.1.6.8]
- IDS (142063366): iduronate 2-sulfatase [K01136; EC 3.1.6.13]
- GNS (142051625): N-acetylglucosamine-6-sulfatase [K01137; EC 3.1.6.14]
- DNASE2B (142059303): deoxyribonuclease II [K01158; EC 3.1.22.1]
- GLA (142063340): alpha-galactosidase [K01189; EC 3.2.1.22]
- MANBA (142056253): beta-mannosidase [K01192; EC 3.2.1.25]
- GUSB (142066000): beta-glucuronidase [K01195; EC 3.2.1.31]
- 142058720: hyaluronidase-2-like [K01197; EC 3.2.1.35]
- GALC (142061949): galactosylceramidase [K01202; EC 3.2.1.46]
- NAGLU (142067973): alpha-N-acetylglucosaminidase [K01205; EC 3.2.1.50]
- FUCA2 (142054784): alpha-L-fucosidase [K01206; EC 3.2.1.51]
- FUCA1 (142066859): alpha-L-fucosidase [K01206; EC 3.2.1.51]
- IDUA (142050756): L-iduronidase [K01217; EC 3.2.1.76]
- CTSC (142051631): cathepsin C [K01275; EC 3.4.14.1]
- TPP1 (142058474): tripeptidyl-peptidase I [K01279; EC 3.4.14.9]
- CTSB (142054253): cathepsin B [K01363; EC 3.4.22.1]
- 142049634: cathepsin L [K01365; EC 3.4.22.15]
- CTSL (142049962): cathepsin L [K01365; EC 3.4.22.15]
- CTSH (142060549): cathepsin H [K01366; EC 3.4.22.16]
- LGMN (142061981): legumain [K01369; EC 3.4.22.34]
- CTSK (142048421): cathepsin K [K01371; EC 3.4.22.38]
- CTSD (142057797): cathepsin D [K01379; EC 3.4.23.5]
- 142051597: cathepsin E [K01382; EC 3.4.23.34]
- CTSE (142067240): cathepsin E [K01382; EC 3.4.23.34]
- AGA (142056436): N4-(beta-N-acetylglucosaminyl)-L-asparaginase [K01444; EC 3.5.1.26]
- SGSH (142065475): N-sulfoglucosamine sulfohydrolase [K01565; EC 3.10.1.1]
- ATP6V1H (142053400): V-type H+-transporting ATPase subunit H [K02144]
- ATP6V1A (142063622): V-type H+-transporting ATPase subunit A [K02145; EC 7.1.2.2]
- ATP6V0D2 (142053544): V-type H+-transporting ATPase subunit d [K02146]
- ATP6V0D1 (142061160): V-type H+-transporting ATPase subunit d [K02146]
- ATP6V1B2 (142048119): V-type H+-transporting ATPase subunit B [K02147]
- ATP6V1B1 (142056814): V-type H+-transporting ATPase subunit B [K02147]
- ATP6V1C1 (142053633): V-type H+-transporting ATPase subunit C [K02148]
- ATP6V1C2 (142054354): V-type H+-transporting ATPase subunit C [K02148]
- ATP6V1D (142061755): V-type H+-transporting ATPase subunit D [K02149]
- ATP6V1E1 (142067222): V-type H+-transporting ATPase subunit E [K02150]
- ATP6V1G3 (142058360): V-type H+-transporting ATPase subunit G [K02152]
- ATP6V1G1 (142065756): V-type H+-transporting ATPase subunit G [K02152]
- ATP6V0E1 (142061412): V-type H+-transporting ATPase subunit e [K02153]
- ATP6V0E2 (142063881): V-type H+-transporting ATPase subunit e [K02153]
- ATP6V0A4 (142048006): V-type H+-transporting ATPase subunit a [K02154]
- TCIRG1 (142058033): V-type H+-transporting ATPase subunit a [K02154]
- 142065030: V-type H+-transporting ATPase subunit a [K02154]
- ATP6V0A1 (142067940): V-type H+-transporting ATPase subunit a [K02154]
- ATP6V0C (142062816): V-type H+-transporting ATPase 16kDa proteolipid subunit [K02155]
- ATP6V0B (142059248): V-type H+-transporting ATPase 21kDa proteolipid subunit [K03661]
- LAMTOR3 (142056272): ragulator complex protein LAMTOR3 [K04370]
- CLTB (142061454): clathrin light chain B [K04645]
- CLTCL1 (142065003): clathrin heavy chain [K04646]
- CLTC (142066176): clathrin heavy chain [K04646]
- MCOLN1 (142048818): mucolipin 1 [K04992]
- MCOLN2 (142059315): mucolipin 2 [K04993]
- CLCN7 (142062900): chloride channel 7 [K05016]
- TLR3 (142056474): toll-like receptor 3 [K05401]
- 142058415: toll-like receptor 7 [K05404]
- ABCB9 (142064961): ABC-type oligopeptide transporter ABCB9 [K05656]
- PLA2G15 (142061095): lysophospholipase III [K06129; EC 3.1.1.5]
- CD63 (142048663): CD63 antigen [K06497]
- LAMP1 (142056487): lysosomal-associated membrane protein 1/2 [K06528]
- LAMP2 (142063404): lysosomal-associated membrane protein 1/2 [K06528]
- CD164 (142054625): CD164 antigen [K06546]
- IGF2R (142054872): insulin-like growth factor 2 receptor [K06564]
- MTOR (142066442): serine/threonine-protein kinase mTOR [K07203; EC 2.7.11.1]
- RAB7A (142058600): Ras-related protein Rab-7A [K07897; EC 3.6.5.2]
- 142051751: ADP-ribosylation factor-like protein 8 [K07955]
- ARL8B (142058444): ADP-ribosylation factor-like protein 8 [K07955]
- ARL8A (142067008): ADP-ribosylation factor-like protein 8 [K07955]
- SLC2A6 (142065547): MFS transporter, SP family, solute carrier family 2 (facilitated glucose transporter), member 6 [K08144]
- GNPTAB (142048181): UDP-N-acetylglucosamine-lysosomal-enzyme [K08239; EC 2.7.8.17]
- MLST8 (142062357): target of rapamycin complex subunit LST8 [K08266]
- BLOC1S4 (142053221): biogenesis of lysosome-related organelles complex 1 subunit 4 [K08366]
- STX17 (142053215): syntaxin 17 [K08491]
- SNAP29 (142064733): synaptosomal-associated protein 29 [K08509]
- VAMP8 (142068201): vesicle-associated membrane protein 8 [K08512]
- VAMP7 (142063043): vesicle-associated membrane protein 7 [K08515]
- CTSZ (142064146): cathepsin X [K08568; EC 3.4.18.1]
- MITF (142058478): microphthalmia-associated transcription factor [K09455]
- GNPTG (142062316): N-acetylglucosamine-1-phosphate transferase, gamma subunit [K10087]
- HGSNAT (142056203): heparan-alpha-glucosaminide N-acetyltransferase [K10532; EC 2.3.1.78]
- TELO2 (142062809): telomere length regulation protein [K11137]
- AP2A2 (142057789): AP-2 complex subunit alpha [K11824]
- AP2B1 (142066145): AP-2 complex subunit beta-1 [K11825]
- AP2M1 (142059879): AP-2 complex subunit mu-1 [K11826]
- AP2S1 (142049019): AP-2 complex subunit sigma-1 [K11827]
- SLC17A5 (142054480): MFS transporter, ACS family, solute carrier family 17 (sodium-dependent inorganic phosphate cotransporter), member 5 [K12301]
- ENTPD4 (142048049): ectonucleoside triphosphate diphosphohydrolase 4 [K12305; EC 3.6.1.6]
- GLB1 (142052833): beta-galactosidase [K12309; EC 3.2.1.23]
- CTBS (142059310): di-N-acetylchitobiase [K12310; EC 3.2.1.-]
- MAN2B1 (142048862): lysosomal alpha-mannosidase [K12311; EC 3.2.1.24]
- 142062488: lysosomal alpha-glucosidase [K12316; EC 3.2.1.20]
- GAA (142065472): lysosomal alpha-glucosidase [K12316; EC 3.2.1.20]
- SLC11A1 (142057332): natural resistance-associated macrophage protein 1 [K12347]
- ASAH1 (142056482): acid ceramidase [K12348; EC 3.5.1.23]
- SMPD1 (142059216): sphingomyelin phosphodiesterase [K12350; EC 3.1.4.12]
- CLN6 (142060509): ceroid-lipofuscinosis neuronal protein 6 [K12359]
- CLN8 (142054398): ceroid-lipofuscinosis neuronal protein 8 [K12360]
- GM2A (142061513): ganglioside GM2 activator [K12383]
- SCARB2 (142055945): lysosome membrane protein 2 [K12384]
- CTNS (142066311): cystinosin [K12386]
- LAPTM4B (142053603): lysosomal-associated transmembrane protein [K12387]
- LAPTM4A (142054324): lysosomal-associated transmembrane protein [K12387]
- LAPTM5 (142066788): lysosomal-associated transmembrane protein [K12387]
- SORT1 (142067338): sortilin [K12388]
- CLN5 (142055194): ceroid-lipofuscinosis neuronal protein 5 [K12390]
- AP1G1 (142060794): AP-1 complex subunit gamma-1 [K12391]
- AP1B1 (142064701): AP-1 complex subunit beta-1 [K12392]
- AP1M2 (142048830): AP-1 complex subunit mu [K12393]
- AP1M1 (142049624): AP-1 complex subunit mu [K12393]
- AP1S2 (142058604): AP-1 complex subunit sigma 1/2 [K12394]
- AP1S3 (142059917): AP-1 complex subunit sigma-3 [K12395]
- AP3D1 (142049764): AP-3 complex subunit delta [K12396]
- AP3B1 (142050240): AP-3 complex subunit beta [K12397]
- AP3B2 (142060119): AP-3 complex subunit beta [K12397]
- AP3S1 (142050423): AP-3 complex subunit sigma [K12399]
- AP3S2 (142060542): AP-3 complex subunit sigma [K12399]
- AP4E1 (142060310): AP-4 complex subunit epsilon-1 [K12400]
- AP4B1 (142067134): AP-4 complex subunit beta-1 [K12401]
- AP4M1 (142050966): AP-4 complex subunit mu-1 [K12402]
- AP4S1 (142061816): AP-4 complex subunit sigma-1 [K12403]
- GGA1 (142049222): ADP-ribosylation factor-binding protein GGA [K12404]
- GGA2 (142062335): ADP-ribosylation factor-binding protein GGA [K12404]
- GGA3 (142065296): ADP-ribosylation factor-binding protein GGA [K12404]
- CTSA (142064250): cathepsin A (carboxypeptidase C) [K13289; EC 3.4.16.5]
- NPC2 (142061881): Niemann-Pick C2 protein [K13443]
- TPCN2 (142057981): two pore calcium channel protein 2 [K14077]
- SLC36A4 (142051712): solute carrier family 36 (proton-coupled amino acid transporter) [K14209]
- 142061512: solute carrier family 36 (proton-coupled amino acid transporter) [K14209]
- ACP5 (142048905): tartrate-resistant acid phosphatase type 5 [K14379; EC 3.1.3.2]
- SLC15A3 (142058043): solute carrier family 15 (peptide/histidine transporter), member 3/4 [K14638]
- SLC15A4 (142064652): solute carrier family 15 (peptide/histidine transporter), member 3/4 [K14638]
- SLC38A9 (142050803): solute carrier family 38 (sodium-coupled neutral amino acid transporter), member 9 [K14995]
- SLC29A1 (142055348): solute carrier family 29 (equilibrative nucleoside transporter), member 1/2/3 [K15014]
- SLC29A3 (142064435): solute carrier family 29 (equilibrative nucleoside transporter), member 1/2/3 [K15014]
- 142063028: Ras-related GTP-binding protein A/B [K16185]
- RRAGD (142054558): Ras-related GTP-binding protein C/D [K16186]
- RRAGC (142066720): Ras-related GTP-binding protein C/D [K16186]
- BLOC1S2 (142063533): biogenesis of lysosome-related organelles complex 1 subunit 2 [K16750]
- TPCN1 (142064806): two pore calcium channel protein 1 [K16896]
- VPS26A (142064591): vacuolar protein sorting-associated protein 26A/B [K18466]
- VPS26B (142067480): vacuolar protein sorting-associated protein 26A/B [K18466]
- VPS29 (142065044): vacuolar protein sorting-associated protein 29 [K18467]
- VPS35 (142061023): vacuolar protein sorting-associated protein 35 [K18468]
- AP5Z1 (142062466): AP-5 complex subunit zeta-1 [K19025]
- SPG11 (142060531): spatacsin [K19026]
- ZFYVE26 (142061748): zinc finger FYVE domain-containing protein 26 [K19027]
- LITAF (142062625): lipopolysaccharide-induced tumor necrosis factor-alpha factor [K19363]
- SNAPIN (142048456): SNARE-associated protein Snapin [K20002]
- OSBPL1A (142053348): oxysterol-binding protein-related protein 1/2 [K20174]
- OSBPL2 (142064130): oxysterol-binding protein-related protein 1/2 [K20174]
- VPS11 (142067652): vacuolar protein sorting-associated protein 11 [K20179]
- VPS16 (142056826): vacuolar protein sorting-associated protein 16 [K20180]
- VPS18 (142062711): vacuolar protein sorting-associated protein 18 [K20181]
- VPS33A (142064999): vacuolar protein sorting-associated protein 33A [K20182]
- VPS39 (142062745): Vam6/Vps39-like protein vacuolar protein sorting-associated protein 39 [K20183]
- VPS41 (142052888): vacuolar protein sorting-associated protein 41 [K20184]
- BLOC1S1 (142048667): biogenesis of lysosome-related organelles complex 1 subunit 1 [K20185]
- BLOC1S6 (142060346): biogenesis of lysosome-related organelles complex 1 subunit 6 [K20188]
- DTNBP1 (142052994): dysbindin [K20189]
- LAMTOR1 (142061759): ragulator complex protein LAMTOR1 [K20397]
- LAMTOR2 (142048285): ragulator complex protein LAMTOR2 [K20398]
- LAMTOR4 (142050958): ragulator complex protein LAMTOR4 [K20399]
- DEPTOR (142053681): DEP domain-containing mTOR-interacting protein [K20402]
- 142064101: DEP domain-containing mTOR-interacting protein [K20402]
- TTI1 (142063966): TELO2-interacting protein 1 [K20403]
- OSBPL3 (142052655): oxysterol-binding protein-related protein 3/6/7 [K20463]
- OSBPL6 (142057492): oxysterol-binding protein-related protein 3/6/7 [K20463]
- OSBPL7 (142067716): oxysterol-binding protein-related protein 3/6/7 [K20463]
- OSBPL5 (142057825): oxysterol-binding protein-related protein 5 [K20464]
- KXD1 (142049869): KxDL motif-containing protein 1 [K20818]
- BORCS6 (142054546): BLOC-1 related complex subunit 6 [K20820]
- BORCS7 (142063827): BLOC-1 related complex subunit 7 [K20821]
- FIG4 (142054630): phosphatidylinositol 3,5-bisphosphate 5-phosphatase [K22913; EC 3.1.3.-]
- PLEKHM1 (142068041): pleckstrin homology domain-containing family M member 1 [K23282]
- OSTM1 (142054612): osteopetrosis-associated transmembrane protein 1 (chloride channel 7 beta subunit) [K23863]
- DMXL1 (142050540): rabconnectin-3a [K24155]
- DMXL2 (142060317): rabconnectin-3a [K24155]
- ROGDI (142062798): protein rogdi [K24628]
- WDR7 (142049620): rabconnectin-3b [K24738]
- NCOA7 (142054705): nuclear receptor coactivator 7 [K25442]
- GPR155 (142057457): lysosomal cholesterol signaling protein [K28455]
